Organism: Vibrio qinghaiensis. Proteins placed by automatic annotation (unreviewed entries).

Sub-pathway: protoheme from protoporphyrin-IX
Step 1 of 1: protoporphyrin ferrochelatase (EC 4.98.1.1); coproporphyrin ferrochelatase (EC 4.99.1.9). Genes: hemH (CCZ37_04175, A0A223MWY2)
  heme b + 2 H(+) = protoporphyrin IX + Fe(2+) [RHEA:22584]
  Fe-coproporphyrin III + 2 H(+) = coproporphyrin III + Fe(2+) [RHEA:49572]

Not placed at a step:
Other members. Genes: CCZ37_00600 (A0A223MUI7)

Pathway: protoheme biosynthesis (porphyrin-containing compound metabolism) in Vibrio qinghaiensis.
